L-arginine biosynthesis in Trichoderma asperellum CBS 433.97

Class: Amino-acid biosynthesis. Proteins placed by automatic annotation (unreviewed entries).

Sub-pathway: L-arginine from L-ornithine and carbamoyl phosphate
Step 3 of 3: argininosuccinate lyase (EC 4.3.2.1). Genes: M441DRAFT_146348 (A0A2T3Z0G1)
  2-(N(omega)-L-arginino)succinate = fumarate + L-arginine [RHEA:24020]

Sub-pathway: N(2)-acetyl-L-ornithine from L-glutamate
Step 1 of 4: amino-acid N-acetyltransferase (EC 2.3.1.1). Genes: M441DRAFT_142234 (A0A2T3Z4R6)
  L-glutamate + acetyl-CoA = N-acetyl-L-glutamate + CoA + H(+) [RHEA:24292]
Step 1 of 4: amino-acid N-acetyltransferase (EC 2.3.1.1); glutamate N-acetyltransferase (EC 2.3.1.35). Genes: M441DRAFT_191327 (A0A2T3ZCK2)
  L-glutamate + acetyl-CoA = N-acetyl-L-glutamate + CoA + H(+) [RHEA:24292]
  N(2)-acetyl-L-ornithine + L-glutamate = N-acetyl-L-glutamate + L-ornithine [RHEA:15349]
Step 2 of 4: acetylglutamate kinase (EC 2.7.2.8). Genes: M441DRAFT_71971 (A0A2T3YY98), M441DRAFT_57619 (A0A2T3Z9I8)
  N-acetyl-L-glutamate + ATP = N-acetyl-L-glutamyl 5-phosphate + ADP [RHEA:14629]

Not placed at a step:
Other members. Genes: M441DRAFT_153859 (A0A2T3YRS6), M441DRAFT_62961 (A0A2T3YRU9), M441DRAFT_72724 (A0A2T3YY16), M441DRAFT_145973 (A0A2T3Z1U4), M441DRAFT_69967 (A0A2T3Z5P9)
